Organism: Methanofollis aquaemaris N2F9704, genome GCF_017357525.1 (Euryarchaeota); 5 of 7 orthologous groups of one pathway present.

- SsuD, Pyrimidine monooxygenase RutA (COG2141; EC 1.14.99.46): RJ40_RS06435 (WP_265582525.1, 329 aa)
  (1) uracil + FMNH2 + NADH + O2 = (Z)-3-ureidoacrylate + FMN + NAD(+) + H2O + H(+). (2) thymine + FMNH2 + NADH + O2 = (Z)-2-methylureidoacrylate + FMN + NAD(+) + H2O + H(+)
- NfnB, Malonic semialdehyde reductase (COG0778; EC 1.1.1.298): RJ40_RS01230 (WP_265581532.1, 251 aa), RJ40_RS01950 (WP_265581675.1, 241 aa), RJ40_RS10890 (WP_265580877.1, 192 aa), RJ40_RS11120 (WP_265580920.1, 172 aa), RJ40_RS11840 (WP_265581058.1, 176 aa)
  3-hydroxypropanoate + NADP(+) = 3-oxopropanoate + NADPH + H(+)
- YdfG, 3-hydroxy acid dehydrogenase (COG4221; 1.1.1.298;EC 1.1.1.381): RJ40_RS00765 (WP_265581439.1, 276 aa)
  3-hydroxypropanoate + NADP(+) = 3-oxopropanoate + NADPH + H(+); L-allo-threonine + NADP(+) = aminoacetone + CO2 + NADPH
- RutF, NADH-flavin reductase (COG1853; EC 1.5.1.42): RJ40_RS01770 (WP_265581636.1, 190 aa), RJ40_RS03485 (WP_265581969.1, 195 aa)
  FMNH2 + NAD(+) = FMN + NADH + 2 H(+)
- UraA, Xanthine/uracil permease (COG2233): RJ40_RS02205 (WP_265581720.1, 400 aa), RJ40_RS06685 (WP_265580086.1, 424 aa), RJ40_RS07515 (WP_265580237.1, 570 aa), RJ40_RS07520 (WP_265580238.1, 542 aa)
Not found in this genome: PncA (COG1335), RidA (COG0251)

Pathway or system: Pyrimidine degradation.
